Histidine Biosynthesis (SMP0394970)

Organism: Proteus penneri ATCC 35198
Category: Metabolite Pathway / Metabolic
Propagated by homology from SMP0000830

Summary:
Histidine biosynthesis starts with a product of PRPP biosynthesis pathway, phosphoribosyl pyrophosphate which interacts with a hydrogen ion through an ATP phosphoribosyltransferase resulting in an pyrophosphate and a phosphoribosyl-ATP. The phosphoribosyl-ATP interacts with water through a phosphoribosyl-AMP cyclohydrolase / phosphoribosyl-ATP pyrophosphatase resulting in the release of pyrophosphate, hydrogen ion and a phosphoribosyl-AMP. The same enzyme proceeds to interact with phosphoribosyl-AMP and water resulting in a 1-(5'-Phosphoribosyl)-5-amino-4-imidazolecarboxamide. The product is then isomerized by a N-(5'-phospho-L-ribosyl-formimino)-5-amino-1-(5'-phosphoribosyl)-4-imidazolecarboxamide isomerase resulting in a PhosphoribosylformiminoAICAR-phosphate, which reacts with L-glutamine through an imidazole glycerol phosphate synthase resulting in a L-glutamic acid, hydrogen ion, 5-aminoimidazole-4-carboxamide and a D-erythro-imidazole-glycerol-phosphate. D-erythro-imidazole-glycerol-phosphate reacts with a imidazoleglycerol-phosphate dehydratase / histidinol-phosphatase, dehydrating the compound and resulting in a imidazole acetol-phosphate. Next, imidazole acetol-phosphate reacts with L-glutamic acid through a histidinol-phosphate aminotransferase, releasing oxoglutaric acid and L-histidinol-phosphate. The latter compound interacts with water and a imidazoleglycerol-phosphate dehydratase / histidinol-phosphatase resulting in L-histidinol and phosphate. L-histidinol interacts with a NAD-driven histidinol dehydrogenase resulting in a Histidinal. Histidinal in turn reacts with water in a NAD driven histidinal dehydrogenase resulting in L-Histidine. L-Histidine then represses ATP phosphoribosyltransferase, regulation its own biosynthesis.

Compounds and other labels in the diagram:
1-(5'-Phosphoribosyl)-5-amino-4-imidazolecarboxamide; 5-Aminoimidazole-4-carboxamide; D-Erythro-imidazole-glycerol-phosphate; Histidinal; Imidazole acetol-phosphate; L-Glutamic acid; L-Glutamine; L-Histidine; L-Histidinol; L-histidinol-phosphate; NAD; NADH; NAD  H+; Oxoglutaric acid; Phosphoribosyl-AMP; Phosphoribosyl-ATP; PhosphoribosylformiminoAICAR-phosphate; Phosphoribosyl pyrophosphate